AMP biosynthesis via de novo pathway in Ancrocorticia populi

Class: Purine metabolism. Proteins placed by automatic annotation (unreviewed entries).

Sub-pathway: AMP from IMP
Step 1 of 2: adenylosuccinate synthase (EC 6.3.4.4). Genes: purA (DD236_08340, A0A2V1K499)
  IMP + L-aspartate + GTP = N(6)-(1,2-dicarboxyethyl)-AMP + GDP + phosphate + 2 H(+) [RHEA:15753]
Step 2 of 2: adenylosuccinate lyase (EC 4.3.2.2). Genes: DD236_08930 (A0A2V1K7A6)
  (2S)-2-[5-amino-1-(5-phospho-beta-D-ribosyl)imidazole-4-carboxamido]succinate = 5-amino-1-(5-phospho-beta-D-ribosyl)imidazole-4-carboxamide + fumarate [RHEA:23920]
  N(6)-(1,2-dicarboxyethyl)-AMP = fumarate + AMP [RHEA:16853]
